Cell cycle organisation > DNA replication > telomere replication
Lonicera japonica, MapMan bin assignment (PLAZA 5.0)

Identifier: 13.2.5
Parent bin: Cell cycle organisation > DNA replication
Child terms with annotated genes: Cell cycle organisation > DNA replication > telomere replication > telomerase ribonucleoprotein complex (3); Cell cycle organisation > DNA replication > telomere replication > telomere integrity maintenance complex (2); Cell cycle organisation > DNA replication > telomere replication > telomeric dsDNA-binding protein (8)

Cell cycle organisation > DNA replication > telomere replication > telomerase ribonucleoprotein complex (3):
- Lj5C158G4
- Lj7C570T8
- Lj9C360T7

Cell cycle organisation > DNA replication > telomere replication > telomere integrity maintenance complex (2):
Lj2P1167T48, Lj4A50G37

Cell cycle organisation > DNA replication > telomere replication > telomeric dsDNA-binding protein (8):
- Lj1A121T44
- Lj1A939T62
- Lj1C149G8
- Lj2A1065T24
- Lj2A1101T50
- Lj3A983T64
- Lj5A38T41
- Lj8A83T57
